BnaC02g05270D targets
Brassica napus, PlantRegMap

Method: promoter motif matches that lie in conserved elements or pass the FunTFBS conservation filter

Targets with a functional binding site (FunTFBS) (129):
BnaA01g09330D BnaA01g20520D BnaA01g20530D BnaA01g25510D BnaA01g25820D BnaA01g26380D BnaA01g29260D BnaA01g31130D BnaA02g02420D BnaA02g02520D BnaA02g08510D BnaA02g16210D BnaA02g19810D BnaA02g26600D BnaA02g29610D BnaA02g32320D BnaA03g24630D BnaA03g35020D BnaA04g24160D BnaA04g26090D BnaA05g03190D BnaA05g03520D BnaA05g03530D BnaA05g03760D BnaA05g11950D
BnaA05g16630D BnaA05g30950D BnaA05g36390D BnaA06g00400D BnaA06g06160D BnaA06g12420D BnaA06g12430D BnaA06g15010D BnaA06g19300D BnaA06g19890D BnaA06g29010D BnaA06g29530D BnaA06g30080D BnaA06g32500D BnaA07g25210D BnaA08g20660D BnaA08g26170D BnaA08g28680D BnaA08g28690D BnaA09g08410D BnaA09g08560D BnaA09g08580D BnaA09g09210D BnaA09g18190D BnaA09g37520D
BnaA09g53290D BnaA09g56240D BnaA10g00350D BNAA10G00940D BnaA10g01980D BnaA10g09090D BnaA10g18930D BnaAnng08250D BnaAnng10640D BnaAnng23040D BnaAnng26560D BnaAnng27480D BnaAnng33940D BnaAnng39750D BnaC01g04300D BnaC01g10880D BnaC01g25820D BnaC01g29850D BnaC01g33720D BnaC01g41550D BnaC02g05880D BnaC02g12060D BnaC02g23180D BnaC02g34160D BnaC02g38190D
BnaC03g01580D BnaC03g16960D BnaC03g29240D BnaC03g46110D BnaC03g57030D BnaC04g24570D BnaC04g26830D BnaC04g41130D BnaC04g47910D BnaC04g51130D BnaC04g52260D BnaC05g00280D BnaC05g00290D BnaC05g01060D BnaC05g05870D BnaC05g16170D BnaC05g18140D BnaC05g19990D BnaC05g20120D BnaC05g29270D BnaC05g44610D BnaC05g45430D BnaC06g35480D BnaC07g03850D BnaC07g26080D
BnaC07g46360D BnaC07g47450D BnaC07g49040D BnaC08g03290D BnaC08g05400D BnaC08g15810D BnaC08g18580D BnaC08g20550D BnaC08g25400D BnaC08g26010D BnaC09g01280D BnaC09g06590D BnaC09g08710D BnaC09g16620D BnaC09g19160D BnaC09g31260D BnaC09g33780D BnaC09g50050D BnaC09g51130D BnaCnng00590D BnaCnng04780D BnaCnng06060D BNACNNG09480D BnaCnng23570D BnaCnng57370D
BnaCnng59540D BnaCnng63830D BnaCnng66580D BnaCnng68330D
